Glycolysis / Gluconeogenesis in Blautia intestinalis
Subsystem of 2763028.3 (emmamglass/ProbioticsAndWomensHealth), a genome-scale metabolic model of Blautia intestinalis. It holds 25 reactions and 41 genes.
The model file names no subsystems; reactions are grouped by the subsystem or pathway that their identifiers have in BiGG, VMH, KEGG or MetaCyc, so a group may be only a fragment of its pathway.
Identifiers like salx:SALLE_v1c03860 are KEGG genes, often of other species, which seem to stand in for this genome's matching genes.

- Glucose-1-phosphate <=> D-glucose-6-phosphate in the cytosol. Phosphoglucomutase (EC 5.4.2.2, 5.4.2.5), encoded by salx:SALLE_v1c03860 or rob:CK5_21180.
- D-glucose-6-phosphate <=> beta-D-Glucose 6-phosphate in the cytosol. Glucose-6-Phosphate Isomerase (EC 5.1.3.15, 5.3.1.9), encoded by rob:CK5_12520 or vei:Veis_4222.
- beta-D-Glucose 6-phosphate <=> D-fructose-6-phosphate in the cytosol. Glucose-6-Phosphate Isomerase (EC 5.3.1.9), encoded by rob:CK5_12520 or vei:Veis_4222.
- ATP + beta-D-Glucose <=> ADP + H+ + beta-D-Glucose 6-phosphate in the cytosol. Glucokinase (EC 2.7.1.1, 2.7.1.2), encoded by sbr:SY1_10090 or rob:CK5_34730.
- H2O + Glucose-1-phosphate => Phosphate + ALPHA-D-GLUCOSE in the cytosol. Alpha-D-Glucose-1-Phosphate Phosphohydrolase (EC 3.1.3.10), encoded by hpk:Hprae_0488.
- Protein N-pros-phosphohistidine + ALPHA-D-GLUCOSE <=> Protein histidine + 6-O-phosphonato-alpha-D-glucopyranose in the cytosol. Protein-N(pai)-phosphohistidine:sugar N(pai)-phosphotransferase (EC 2.7.1.69), encoded by rum:CK1_21550.
- 6-O-phosphonato-alpha-D-glucopyranose <=> 6-O-phosphonato-beta-D-fructofuranose in the cytosol. RXN-6182 (EC 5.3.1.9), encoded by rob:CK5_12520 or vei:Veis_4222.
- 1,6-di-O-phosphonato-beta-D-fructofuranose + H2O <=> Phosphate + 6-O-phosphonato-beta-D-fructofuranose in the cytosol. D-fructose 1,6-diphosphatase (EC 3.1.3.11), encoded by rob:CK5_03030.
- ATP + 6-O-phosphonato-beta-D-fructofuranose <=> ADP + H+ + 1,6-di-O-phosphonato-beta-D-fructofuranose in the cytosol. 6-phosphofructokinase (EC 2.7.1.11), encoded by rob:CK5_02560 or rob:CK5_35030 or rob:CK5_25190 or rob:CK5_22030.
- 1,6-di-O-phosphonato-beta-D-fructofuranose <=> Glycerone-phosphate + Glyceraldehyde3-phosphate in the cytosol. 1,6-Diphosphofructose aldolase (EC 4.1.2.13), encoded by rob:CK5_21960 or eav:EH197_12635.
- Glyceraldehyde3-phosphate <=> Glycerone-phosphate in the cytosol. Triosephosphate Isomerase (EC 5.3.1.1), encoded by rob:CK5_07100 or arf:AR1Y2_3014.
- NAD + Phosphate + Glyceraldehyde3-phosphate <=> NADH + 1,3-Bisphospho-D-glycerate + H+ in the cytosol. 3-phosphoglyceraldehyde dehydrogenase (EC 1.2.1.12, 1.2.1.59), encoded by rob:CK5_07080.
- ATP + 3-Phosphoglycerate <=> ADP + 1,3-Bisphospho-D-glycerate in the cytosol. 3-PGK (EC 2.7.2.3), encoded by rob:CK5_07090 or dsd:GD606_04755.
- ATP + ALPHA-D-GLUCOSE <=> ADP + H+ + 6-O-phosphonato-alpha-D-glucopyranose in the cytosol. ATP:alpha-D-glucose 6-phosphotransferase (EC 2.7.1.1, 2.7.1.2), encoded by sbr:SY1_10090 or rob:CK5_34730.
- D-Glucose <=> beta-D-Glucose in the cytosol. Aldose 1-epimerase (EC 5.1.3.3), encoded by rob:CK5_28940 or synp:Syn7502_02178 or foh:FORMA_02160.
- ATP + Oxaloacetate <=> ADP + CO2 + Phosphoenolpyruvate in the cytosol. ATP:oxaloacetate carboxy-lyase (transphosphorylating) (EC 4.1.1.49), encoded by rob:CK5_07310.
- 2-Phospho-D-glycerate <=> H2O + Phosphoenolpyruvate in the cytosol. 14-3-2-protein (EC 4.2.1.11), encoded by rob:CK5_30190 or rob:CK5_16130.
- ADP + Phosphoenolpyruvate + H+ <=> ATP + Pyruvate in the cytosol. ATP:pyruvate 2-O-phosphotransferase (EC 2.7.1.40), encoded by rob:CK5_00340.
- Pyruvate + TPP + H+ => CO2 + 2-Hydroxyethyl-ThPP in the cytosol. pyruvate dehydrogenase E1 component alpha subunit (EC 1.2.4.1, 2.2.1.6, 4.1.1.1), encoded by rob:CK5_31310 or rob:CK5_01700 or rob:CK5_05920 or rob:CK5_23580 or rum:CK1_22030.
- NAD + L-Lactate <=> NADH + Pyruvate + H+ in the cytosol. (S)-Lactate:NAD+ oxidoreductase (EC 1.1.1.27), encoded by rob:CK5_07930.
- CoA + Pyruvate + 2 Oxidizedferredoxin <=> CO2 + Acetyl-CoA + H+ + 2 Reducedferredoxin in the cytosol. pyruvate synthase (EC 1.2.7.-, 1.2.7.1), encoded by rob:CK5_30850.
- 3-Phosphoglycerate <=> 2-Phospho-D-glycerate in the cytosol. 2-Phospho-D-glycerate 2,3-phosphomutase (EC 5.4.2.1, 5.4.2.11, 5.4.2.12), encoded by sge:DWG14_00468 or kln:LH22_19185 or rob:CK5_07130.
- Ethanol + NAD <=> NADH + H+ + Acetaldehyde in the cytosol. ALCOHOL-DEHYDROG-RXN (EC 1.1.1.1, 1.1.1.71), encoded by rob:CK5_15330 or rto:RTO_14110.
- H2O + NAD + Acetaldehyde <=> NADH + Acetate + 2 H+ in the cytosol. Aldehyde Dehydrogenase, Putative (Aldh) (EC 1.2.1.3, 1.2.1.5), encoded by rob:CK5_25220.
- NADPH + H+ + Acetaldehyde <=> NADP + Ethanol in the cytosol. ALCD2y (EC 1.1.1.2, 1.1.1.71), encoded by rob:CK5_18630.

Genes: rob:CK5_07080, rob:CK5_12520, vei:Veis_4222, rob:CK5_03030, rob:CK5_21960, eav:EH197_12635, salx:SALLE_v1c03860, rob:CK5_21180, rob:CK5_02560, rob:CK5_35030, rob:CK5_25190, rob:CK5_22030, rob:CK5_15330, rto:RTO_14110, rob:CK5_30190, rob:CK5_16130, rob:CK5_31310, rob:CK5_01700, rob:CK5_05920, rob:CK5_23580, rum:CK1_22030, rob:CK5_07100, arf:AR1Y2_3014, rum:CK1_21550, hpk:Hprae_0488, rob:CK5_25220, rob:CK5_07090, dsd:GD606_04755, rob:CK5_18630, rob:CK5_28940, synp:Syn7502_02178, foh:FORMA_02160, rob:CK5_07310, sbr:SY1_10090, rob:CK5_34730, rob:CK5_07930, rob:CK5_00340, sge:DWG14_00468, kln:LH22_19185, rob:CK5_07130, rob:CK5_30850